Selenocysteinyl-tRNA(Sec) biosynthesis in Candidatus Nitrososphaera evergladensis SR1

Class: Aminoacyl-tRNA biosynthesis. Proteins placed by automatic annotation (unreviewed entries).

Sub-pathway: L-seryl-tRNA(Sec) from L-serine and tRNA(Sec)
Step 1 of 1: serine--tRNA ligase (EC 6.1.1.11). Genes: serS (NTE_01756, A0A075MSR0)
  tRNA(Sec) + L-serine + ATP = L-seryl-tRNA(Sec) + AMP + diphosphate + H(+) [RHEA:42580]
  tRNA(Ser) + L-serine + ATP = L-seryl-tRNA(Ser) + AMP + diphosphate + H(+) [RHEA:12292]
